Corynebacterium-Pseudopelargi (paromita98/RECONSTRUCTION-OF-GENOME-SCALE-METABOLIC-MODEL): ethanolamine utilization
Organism: Corynebacterium pseudopelargi
19 reactions and 4 genes.

1. acetyl-CoA:phosphate acetyltransferase, EC 2.3.1.8
   Phosphate + Acetyl-CoA ⇌ CoA + Acetylphosphate  (cytosol)
   Genes: NZ_CP033898_1_289870_290853
   KEGG R00230; MetaNetX MNXR103319

2. ATP:acetate phosphotransferase, EC 2.7.2.1
   ATP + Acetate ⇌ ADP + Acetylphosphate  (cytosol)
   Genes: NZ_CP033898_1_290857_292050
   KEGG R00315; MetaNetX MNXR95269

3. Ethanol:NAD+ oxidoreductase, EC 1.1.1.1
   NAD + Ethanol ⇌ H+ + NADH + Acetaldehyde  (cytosol)
   KEGG R00754; MetaNetX MNXR95725

4. Glycerol:NAD+ oxidoreductase, EC 1.1.1.21, 1.1.1.139
   NAD + Glycerol ⇌ H+ + NADH + D-Glyceraldehyde  (cytosol)
   Genes: NZ_CP033898_1_1696358_1695549
   KEGG R01036; MetaNetX MNXR95709

5. Retinol:NAD+ oxidoreductase, EC 1.1.1.105
   NAD + Retinol ⇌ H+ + NADH + Retinal  (cytosol)
   Genes: NZ_CP033898_1_7970_8752
   KEGG R02124; MetaNetX MNXR103439

6. Propane-1,3-diol:NAD+ 1-oxidoreductase, EC 1.1.1.1
   H+ + NADH + Propanal ⇌ NAD + Optal  (cytosol)
   KEGG R02377; MetaNetX MNXR95727

7. Phenylethylalcohol:NAD+ oxidoreductase, EC 1.1.1.90
   NAD + 2-phenylethanol ⇌ H+ + NADH + alpha-Tolualdehyde  (cytosol)
   KEGG R02611; MetaNetX MNXR95722

8. 4-Hydroxyphenylethanol:NAD+ oxidoreductase, EC 1.1.1.90
   NAD + Tyrosol ⇌ H+ + NADH + 4-Hydroxyphenylacetaldehyde  (cytosol)
   KEGG R04304; MetaNetX MNXR108795

9. rxn03282, EC 1.1.1.1
   NAD + 5beta-Cholestane-3alpha,7alpha,26-triol ⇌ H+ + NADH + 3alpha,7alpha-Dihydroxy-5beta-cholestan-26-al  (cytosol)
   KEGG R04805; MetaNetX MNXR109129

10. 3,4-Dihydroxyphenylethyleneglycol:NAD+ oxidoreductase, EC 1.1.1.1
   NAD + 3,4-Dihydroxyphenylethyleneglycol ⇌ H+ + NADH + 3,4-Dihydroxymandelaldehyde  (cytosol)
   KEGG R04880; MetaNetX MNXR94833

11. 3-Methylbutanol:NAD(P) oxidoreductase, EC 1.1.1.1
   NAD + Isoamyl alcohol ⇌ H+ + NADH + 3-Methylbutanal  (cytosol)
   MetaNetX MNXR95720

12. 1-hydroxymethylnaphthalene:NAD+ oxidoreductase, EC 1.1.1.1
   NAD + 1-Naphthalenemethanol ⇌ H+ + NADH + 1-Naphthaldehyde  (cytosol)
   KEGG R06917; MetaNetX MNXR110642

13. (2-naphthyl)methanol:NAD+ oxidoreductase, EC 1.1.1.1
   NAD + (2-Naphthyl)methanol ⇌ H+ + NADH + 2-Naphthaldehyde  (cytosol)
   KEGG R06927; MetaNetX MNXR110652

14. Trichloroethanol:NAD+ oxidoreductase, EC 1.1.1.1
   H+ + NADH + Chloral hydrate → H2O + NAD + Trichloroethanol  (cytosol)
   KEGG R07105; MetaNetX MNXR110813

15. alcophosphamide:NAD+ oxidoreductase, EC 1.1.1.1
   H+ + NADH + Aldophosphamide ⇌ NAD + Alcophosphamide  (cytosol)
   KEGG R08281; MetaNetX MNXR111836

16. 2-phenyl-1,3-propanediol monocarbamate:NAD+ oxidoreductase, EC 1.1.1.1
   NAD + 2-Phenyl-1,3-propanediol monocarbamate ⇌ H+ + NADH + 3-Carbamoyl-2-phenylpropionaldehyde  (cytosol)
   KEGG R08306; MetaNetX MNXR111858

17. 4-hydroxy-5-phenyltetrahydro-1,3-oxazin-2-one:NAD+ oxidoreductase, EC 1.1.1.1
   NAD + 4-Hydroxy-5-phenyltetrahydro-1,3-oxazin-2-one ⇌ H+ + NADH + 5-Phenyl-1,3-oxazinane-2,4-dione  (cytosol)
   KEGG R08310; MetaNetX MNXR111862

18. trans-3-Chloro-2-propene-1-ol:NAD+ oxidoreductase, EC 1.1.1.1
   NAD + trans-3-Chloro-2-propene-1-ol ⇌ H+ + NADH + 3-Chloroallyl aldehyde  (cytosol)
   KEGG R05233; MetaNetX MNXR109409

19. cis-3-Chloro-2-propene-1-ol:NAD+ oxidoreductase, EC 1.1.1.1
   NAD + cis-3-Chloro-2-propene-1-ol ⇌ H+ + NADH + cis-3-Chloroallyl aldehyde  (cytosol)
   KEGG R05234; MetaNetX MNXR109410

Genes: NZ_CP033898_1_289870_290853, NZ_CP033898_1_290857_292050, NZ_CP033898_1_1696358_1695549, NZ_CP033898_1_7970_8752